MapMan bin: RNA biosynthesis > organelle machinery > RNA polymerase activities > plastid-encoded RNA polymerase (PEP) complex > essential co-factor components > component FLN2
Species: Oryza sativa Japonica Group
Database: MapMan bin assignment (MapMan store resource 541)
Identifier: 15.6.1.2.2.13
Parent bin: RNA biosynthesis > organelle machinery > RNA polymerase activities > plastid-encoded RNA polymerase (PEP) complex > essential co-factor components

Genes assigned to this bin (1):
- LOC4333402 (fructokinase-like 2, chloroplastic)
